# Alanine, aspartate and glutamate metabolism - Tuanshanicoccus lijuaniae
KEGG pathway tlj00250
Organism: Tuanshanicoccus lijuaniae (Prokaryotes > Bacteria > Bacilli > Tuanshanicoccus)
Derived from the reference map by orthology, which does not show that the pathway is active here.
Only part of this genome's gene assignments is listed here.
Class: Metabolism > Amino acid metabolism

Reactions:
  L-Glutamate <=> Ammonia + 2-Oxoglutarate. L-Glutamate + NADP+ + H2O <=> 2-Oxoglutarate + Ammonia + NADPH + H+ (R00248, EC 1.4.1.4). Catalysed by glutamate dehydrogenase (NADP+): gdhA (I4Q36_08215).
  L-Glutamate => L-Glutamine. ATP + L-Glutamate + Ammonia <=> ADP + Orthophosphate + L-Glutamine (R00253, EC 6.3.1.2). Catalysed by glutamine synthetase: glnA (I4Q36_00100).
  L-Glutamine => D-Glucosamine 6-phosphate. L-Glutamine + D-Fructose 6-phosphate <=> L-Glutamate + D-Glucosamine 6-phosphate (R00768, EC 2.6.1.16). Catalysed by glutamine---fructose-6-phosphate transaminase (isomerizing): glmS (I4Q36_04550).
  N6-(1,2-Dicarboxyethyl)-AMP => Fumarate. N6-(1,2-Dicarboxyethyl)-AMP <=> Fumarate + AMP (R01083, EC 4.3.2.2). Catalysed by adenylosuccinate lyase: purB (I4Q36_04205).
